Polypeptide chain elongation in Rasamsonia emersonii CBS 393.64

Class: Protein biosynthesis. Proteins placed by automatic annotation (unreviewed entries).

Member. Genes: T310_2244 (A0A0F4YZP7)
  ATP + H2O = ADP + phosphate + H(+) [RHEA:13065]
Other members. Genes: MEF1 (T310_3351, A0A0F4YWJ4)
